Organism: Sus scrofa
Source: Rat Genome Database Pathway Ontology annotations
Evidence codes: ISO sequence orthology

Genes annotated directly: ISO from SMPDB (60):
- TNNT1 (troponin T1, slow skeletal type)
- KCNA5 (potassium voltage-gated channel subfamily A member 5)
- ATP1B1 (ATPase Na+/K+ transporting subunit beta 1)
- RYR2 (ryanodine receptor 2)
- ATP2A2 (ATPase sarcoplasmic/endoplasmic reticulum Ca2+ transporting 2)
- CACNB1 (calcium voltage-gated channel auxiliary subunit beta 1)
- CACNA1G (calcium voltage-gated channel subunit alpha1 G)
- KCNH2 (potassium voltage-gated channel subfamily H member 2)
- SCN5A (sodium voltage-gated channel alpha subunit 5)
- KCNJ11 (potassium inwardly rectifying channel subfamily J member 11)
- SNTB1 (syntrophin beta 1)
- ATP1A3 (ATPase Na+/K+ transporting subunit alpha 3)
- ABCC8 (ATP binding cassette subfamily C member 8)
- KCNE1 (potassium voltage-gated channel subfamily E regulatory subunit 1)
- ITPR1 (inositol 1,4,5-trisphosphate receptor type 1)
- ATP1A1 (ATPase Na+/K+ transporting subunit alpha 1)
- TNNI1 (troponin I1, slow skeletal type)
- ATP1B2 (ATPase Na+/K+ transporting subunit beta 2)
- TNNT3 (troponin T3, fast skeletal type)
- SLC8A1 (solute carrier family 8 member A1)
- KCNQ1 (potassium voltage-gated channel subfamily Q member 1)
- CALM1 (calmodulin 1)
- SNTA1 (syntrophin alpha 1)
- TNNC1 (troponin C1, slow skeletal and cardiac type)
- KCNK1 (potassium two pore domain channel subfamily K member 1)
- KCNE2 (potassium voltage-gated channel subfamily E regulatory subunit 2)
- ALG10 (ALG10 alpha-1,2-glucosyltransferase)
- TPM2 (tropomyosin 2)
- SNTB2 (syntrophin beta 2)
- PRKAR1A (protein kinase cAMP-dependent type I regulatory subunit alpha)
- KCNIP2 (potassium voltage-gated channel interacting protein 2)
- TNNT2 (troponin T2, cardiac type)
- DLG1 (discs large MAGUK scaffold protein 1)
- PLN (phospholamban)
- HCN4 (hyperpolarization activated cyclic nucleotide gated potassium channel 4)
- KCNJ3 (potassium inwardly rectifying channel subfamily J member 3)
- KCND3 (potassium voltage-gated channel subfamily D member 3)
- ATP1B3 (ATPase Na+/K+ transporting subunit beta 3)
- ATP1A2 (ATPase Na+/K+ transporting subunit alpha 2)
- KCNJ2 (potassium inwardly rectifying channel subfamily J member 2)
- ATP1B4 (ATPase Na+/K+ transporting family member beta 4)
- CACNA1C (calcium voltage-gated channel subunit alpha1 C)
- CHRM2 (cholinergic receptor muscarinic 2)
- ATP1A4 (ATPase Na+/K+ transporting subunit alpha 4)
- TNNC2 (troponin C2, fast skeletal type)
- MYLK (myosin light chain kinase)
- PRKACA (protein kinase cAMP-activated catalytic subunit alpha)
- CACNA2D2 (calcium voltage-gated channel auxiliary subunit alpha2delta 2)
- TNNI2 (troponin I2, fast skeletal type)
- CACNA1H (calcium voltage-gated channel subunit alpha1 H)
- AGTR1 (angiotensin II receptor type 1)
- TPM1 (tropomyosin 1)
- FXYD2 (FXYD domain containing ion transport regulator 2)
- PLCB1 (phospholipase C beta 1)
- KCNJ5 (potassium inwardly rectifying channel subfamily J member 5)
- ADRB1 (adrenoceptor beta 1)
- KCNJ8 (potassium inwardly rectifying channel subfamily J member 8)
- KCNJ4 (potassium inwardly rectifying channel subfamily J member 4)
- TNNI3 (troponin I3, cardiac type)
- ABCC9 (ATP binding cassette subfamily C member 9)

Pathway: nadolol pharmacodynamics pathway
The pathway of nadolol-target interaction and of the biochemical or physiological responses to drug. The drug is non-selective blocker of adrenergic receptor beta. Genetic variations can cause differences in the response of the organism to the drug.
Identifier: PW:0002261
Parent terms: is a nadolol drug pathway
